PWY-8279 in Corynebacterium pseudopelargi
Subsystem of Corynebacterium-Pseudopelargi (paromita98/RECONSTRUCTION-OF-GENOME-SCALE-METABOLIC-MODEL), a genome-scale metabolic model of Corynebacterium pseudopelargi. It holds 61 reactions and 3 genes.

1. Butanoate:CoA ligase (AMP-forming) (rxn00873_c0), EC 6.2.1.3
   ATP + CoA + Butyrate → PPi + H+ + AMP + Butyryl-CoA  (cytosol)
   Genes: NZ_CP033898_1_2130584_2132251

2. Palmitate:CoA ligase (AMP-forming) (rxn00947_c0), EC 6.2.1.3
   ATP + CoA + Palmitate → PPi + H+ + AMP + Palmitoyl-CoA  (cytosol)
   Genes: NZ_CP033898_1_2130584_2132251

3. FACOAL140(ISO) (rxn05247_c0), EC 6.2.1.3
   ATP + CoA + fa1 → PPi + AMP + fa1coa  (cytosol)
   Genes: NZ_CP033898_1_2130584_2132251

4. FACOAL150(anteiso) (rxn05248_c0), EC 6.2.1.3
   ATP + CoA + fa4 → PPi + AMP + fa4coa  (cytosol)
   Genes: NZ_CP033898_1_2130584_2132251

5. FACOAL150(ISO) (rxn05249_c0), EC 6.2.1.3
   ATP + CoA + fa3 → PPi + AMP + fa3coa  (cytosol)
   Genes: NZ_CP033898_1_2130584_2132251

6. FACOAL160(ISO) (rxn05250_c0), EC 6.2.1.3
   ATP + CoA + fa6 → PPi + AMP + fa6coa  (cytosol)
   Genes: NZ_CP033898_1_2130584_2132251

7. FACOAL170(anteiso) (rxn05251_c0), EC 6.2.1.3
   ATP + CoA + fa12 → PPi + AMP + fa12coa  (cytosol)
   Genes: NZ_CP033898_1_2130584_2132251

8. FACOAL170(ISO) (rxn05252_c0), EC 6.2.1.3
   ATP + CoA + fa11 → PPi + AMP + fa11coa  (cytosol)
   Genes: NZ_CP033898_1_2130584_2132251

9. (3R)-3-Hydroxybutanoyl-[acyl-carrier-protein] hydro-lyase (rxn05330_c0), EC 2.3.1.85, 2.3.1.86
   D-3-Hydroxyhexanoyl-[acp] ⇌ H2O + (2E)-Hexenoyl-[acp]  (cytosol)
   Genes: NZ_CP033898_1_502691_511651

10. Hexanoyl-[acyl-carrier protein]:oxoacyl- and enoyl-reducing and thioester-hydrolysing) (rxn05357_c0), EC 2.3.1.86, 2.3.1.85
   H+ + NADPH + (2E)-Hexenoyl-[acp] → NADP + Hexanoyl-ACP  (cytosol)
   Genes: NZ_CP033898_1_502691_511651

11. hexanoyl-[acyl-carrier protein]:malonyl-[acyl-carrier-protein] C-acyltransferase (decarboxylating) (rxn05350_c0), EC 2.3.1.85, 2.3.1.86
   H+ + Hexanoyl-ACP + Malonyl-acyl-carrierprotein- → CO2 + 3-oxooctanoyl-acp + ACP  (cytosol)
   Genes: NZ_CP033898_1_502691_511651

12. (3R)-3-Hydroxyoctanoyl-[acyl-carrier-protein]:NADP+ oxidoreductase (rxn05341_c0), EC 2.3.1.85, 2.3.1.86
   NADP + (R)-3-Hydroxyoctanoyl-[acyl-carrier protein] ⇌ H+ + NADPH + 3-oxooctanoyl-acp  (cytosol)
   Genes: NZ_CP033898_1_502691_511651

13. (3R)-3-Hydroxypalmitoyl-[acyl-carrier-protein] hydro-lyase (rxn05332_c0), EC 2.3.1.85, 2.3.1.86
   R-3-hydroxypalmitoyl-acyl-carrierprotein- ⇌ H2O + (2E)-Hexadecenoyl-[acp]  (cytosol)
   Genes: NZ_CP033898_1_502691_511651

14. (3R)-3-Hydroxybutanoyl-[acyl-carrier-protein] hydro-lyase (rxn05334_c0), EC 2.3.1.85, 2.3.1.86
   (R)-3-Hydroxyoctanoyl-[acyl-carrier protein] → H2O + (2E)-Octenoyl-[acp]  (cytosol)
   Genes: NZ_CP033898_1_502691_511651

15. Octanoyl-[acyl-carrier protein]:malonyl-CoA C-acyltransferase(decarboxylating, oxoacyl- and enoyl-reducing and thioester-hydrolysing) (rxn05352_c0), EC 2.3.1.86, 2.3.1.85
   H+ + NADPH + (2E)-Octenoyl-[acp] → NADP + Octanoyl-ACP  (cytosol)
   Genes: NZ_CP033898_1_502691_511651

16. Octanoyl-[acyl-carrier protein]:malonyl-[acyl-carrier-protein] C-acyltransferase (decarboxylating) (rxn05343_c0), EC 2.3.1.85, 2.3.1.86
   H+ + Octanoyl-ACP + Malonyl-acyl-carrierprotein- → CO2 + 3-oxodecanoyl-acp + ACP  (cytosol)
   Genes: NZ_CP033898_1_502691_511651

17. (3R)-3-Hydroxydecanoyl-[acyl-carrier-protein]:NADP+ oxidoreductase (rxn05338_c0), EC 2.3.1.85, 2.3.1.86
   H+ + NADPH + 3-oxodecanoyl-acp → NADP + (R)-3-Hydroxydecanoyl-[acyl-carrier protein]  (cytosol)
   Genes: NZ_CP033898_1_502691_511651

18. (3R)-3-Hydroxybutanoyl-[acyl-carrier-protein] hydro-lyase (rxn05333_c0), EC 2.3.1.85, 2.3.1.86
   (R)-3-Hydroxydecanoyl-[acyl-carrier protein] ⇌ H2O + (2E)-Decenoyl-[acp]  (cytosol)
   Genes: NZ_CP033898_1_502691_511651

19. fatty-acyl-ACP hydrolase (rxn08438_c0), EC 3.1.2.14
   H2O + Octanoyl-ACP → H+ + ACP + octanoate  (cytosol)

20. octanoyl-CoA ligase (rxn09444_c0), EC 6.2.1.3
   ATP + CoA + octanoate → PPi + H+ + AMP + Octanoyl-CoA  (cytosol)
   Genes: NZ_CP033898_1_2130584_2132251

21. (3R)-3-Hydroxypalmitoyl-[acyl-carrier-protein] hydro-lyase (rxn05335_c0), EC 2.3.1.85, 2.3.1.86
   HMA ⇌ H2O + (2E)-Tetradecenoyl-[acp]  (cytosol)
   Genes: NZ_CP033898_1_502691_511651

22. (3R)-3-Hydroxypalmitoyl-[acyl-carrier-protein]:NADP+ oxidoreductase (rxn05336_c0), EC 2.3.1.85, 2.3.1.86
   NADP + R-3-hydroxypalmitoyl-acyl-carrierprotein- ⇌ H+ + NADPH + 3-oxohexadecanoyl-acp  (cytosol)
   Genes: NZ_CP033898_1_502691_511651

23. (3R)-3-Hydroxyhexanoyl-[acyl-carrier-protein]:NADP+ oxidoreductase (rxn05337_c0), EC 2.3.1.85, 2.3.1.86
   NADP + D-3-Hydroxyhexanoyl-[acp] ⇌ H+ + NADPH + 3-Oxohexanoyl-[acp]  (cytosol)
   Genes: NZ_CP033898_1_502691_511651

24. (3R)-3-Hydroxybutanoyl-[acyl-carrier protein]:NADP+ oxidoreductase (rxn05339_c0), EC 2.3.1.85, 2.3.1.86
   NADP + (R)-3-Hydroxybutanoyl-[acyl-carrier protein] ⇌ H+ + NADPH + Acetoacetyl-ACP  (cytosol)
   Genes: NZ_CP033898_1_502691_511651

25. (3R)-3-Hydroxydodecanoyl-[acyl-carrier-protein]:NADP+ oxidoreductase (rxn05340_c0), EC 2.3.1.85, 2.3.1.86
   NADP + D-3-Hydroxydodecanoyl-[acp] ⇌ H+ + NADPH + 3-oxododecanoyl-acp  (cytosol)
   Genes: NZ_CP033898_1_502691_511651

26. (3R)-3-Hydroxytetradecanoyl-[acyl-carrier-protein]:NADP+ oxidoreductase (rxn05342_c0), EC 2.3.1.85, 2.3.1.86
   NADP + HMA ⇌ H+ + NADPH + 3-oxotetradecanoyl-acp  (cytosol)
   Genes: NZ_CP033898_1_502691_511651

27. Tetradecanoyl-[acyl-carrier protein]:malonyl-[acyl-carrier-protein] C-acyltransferase (decarboxylating) (rxn05344_c0), EC 2.3.1.85, 2.3.1.86
   H+ + Myristoyl-ACP + Malonyl-acyl-carrierprotein- → CO2 + 3-oxohexadecanoyl-acp + ACP  (cytosol)
   Genes: NZ_CP033898_1_502691_511651

28. butyryl-[acyl-carrier protein]:malonyl-[acyl-carrier-protein] C-acyltransferase (decarboxylating) (rxn05346_c0), EC 2.3.1.85, 2.3.1.86
   H+ + Butyryl-ACP + Malonyl-acyl-carrierprotein- → CO2 + 3-Oxohexanoyl-[acp] + ACP  (cytosol)
   Genes: NZ_CP033898_1_502691_511651

29. Acyl-[acyl-carrier-protein]:malonyl-[acyl-carrier-protein] C-acyltransferase (decarboxylating) (rxn05347_c0), EC 2.3.1.85, 2.3.1.86
   H+ + Malonyl-acyl-carrierprotein- + Acetyl-ACP → CO2 + Acetoacetyl-ACP + ACP  (cytosol)
   Genes: NZ_CP033898_1_502691_511651

30. Decanoyl-[acyl-carrier protein]:malonyl-[acyl-carrier-protein] C-acyltransferase (decarboxylating) (rxn05348_c0), EC 2.3.1.85, 2.3.1.86
   H+ + Decanoyl-ACP + Malonyl-acyl-carrierprotein- → CO2 + 3-oxododecanoyl-acp + ACP  (cytosol)
   Genes: NZ_CP033898_1_502691_511651

31. Dodecanoyl-[acyl-carrier protein]: malonyl-CoA C-acyltransferase(decarboxylating, oxoacyl- and enoyl-reducing and thioester-hydrolysing) (rxn05355_c0), EC 2.3.1.86, 2.3.1.85
   H+ + NADPH + (2E)-Dodecenoyl-[acp] → NADP + Dodecanoyl-ACP  (cytosol)
   Genes: NZ_CP033898_1_502691_511651

32. dodecanoyl-[acyl-carrier-protein]:malonyl-[acyl-carrier-protein] C-acyltransferase (decarboxylating) (rxn05345_c0), EC 2.3.1.85, 2.3.1.86
   H+ + Dodecanoyl-ACP + Malonyl-acyl-carrierprotein- → CO2 + 3-oxotetradecanoyl-acp + ACP  (cytosol)
   Genes: NZ_CP033898_1_502691_511651

33. Dodecanoyl-[acyl-carrier-protein] hydrolase (rxn06556_c0), EC 3.1.2.21
   H2O + Dodecanoyl-ACP → H+ + ACP + ddca  (cytosol)
   Genes: NZ_CP033898_1_121171_118997

34. acyl-coenzyme A ligase (rxn09452_c0), EC 6.2.1.3
   ATP + CoA + ddca → PPi + H+ + AMP + Lauroyl-CoA  (cytosol)
   Genes: NZ_CP033898_1_2130584_2132251

35. fatty-acyl-ACP hydrolase (rxn08433_c0), EC 3.1.2.14
   H2O + Decanoyl-ACP → H+ + ACP + Decanoate  (cytosol)

36. fatty-acid--CoA ligase (decanoate), peroxisomal (rxn09453_c0), EC 6.2.1.3
   ATP + CoA + Decanoate → PPi + H+ + AMP + Decanoyl-CoA  (cytosol)
   Genes: NZ_CP033898_1_2130584_2132251

37. fatty-acyl-ACP hydrolase (rxn08434_c0), EC 3.1.2.14
   H2O + Myristoyl-ACP → H+ + ACP + Myristic acid  (cytosol)

38. acyl-coenzyme A ligase (rxn05736_c0), EC 6.2.1.3
   ATP + CoA + Myristic acid → PPi + H+ + AMP + Myristoyl-CoA  (cytosol)
   Genes: NZ_CP033898_1_2130584_2132251

39. fatty-acid-CoA ligase (decanoate transport via vectoral Co-A coupling) (rxn08448_c0), EC 6.2.1.3
   ATP [cytosol] + CoA [cytosol] + H+ [extracellular space] + Decanoate [extracellular space] → PPi [cytosol] + 2 H+ [cytosol] + AMP [cytosol] + Decanoyl-CoA [cytosol]
   Genes: NZ_CP033898_1_2130584_2132251

40. fatty-acid-CoA ligase (dodecanoate transport via vectoral Co-A coupling) (rxn08449_c0), EC 6.2.1.3
   ATP [cytosol] + CoA [cytosol] + H+ [extracellular space] + ddca [extracellular space] → PPi [cytosol] + 2 H+ [cytosol] + AMP [cytosol] + Lauroyl-CoA [cytosol]
   Genes: NZ_CP033898_1_2130584_2132251

41. fatty-acid-CoA ligase (tetradecanoate transport via vectoral Co-A coupling) (rxn08450_c0), EC 6.2.1.3
   ATP [cytosol] + CoA [cytosol] + H+ [extracellular space] + Myristic acid [extracellular space] → PPi [cytosol] + 2 H+ [cytosol] + AMP [cytosol] + Myristoyl-CoA [cytosol]
   Genes: NZ_CP033898_1_2130584_2132251

42. fatty-acid-CoA ligase (tetradecenoate transport via vectoral Co-A coupling) (rxn08451_c0), EC 6.2.1.3
   ATP [cytosol] + CoA [cytosol] + H+ [extracellular space] + tetradecenoate [extracellular space] → PPi [cytosol] + H+ [cytosol] + AMP [cytosol] + Tetradecenoyl-CoA [cytosol]
   Genes: NZ_CP033898_1_2130584_2132251

43. fatty-acid-CoA ligase (hexadecanoate transport via vectoral Co-A coupling) (rxn08452_c0), EC 6.2.1.3
   ATP [cytosol] + CoA [cytosol] + H+ [extracellular space] + Palmitate [extracellular space] → PPi [cytosol] + 2 H+ [cytosol] + AMP [cytosol] + Palmitoyl-CoA [cytosol]
   Genes: NZ_CP033898_1_2130584_2132251

44. fatty-acid-CoA ligase (hexadecenoate transport via vectoral Co-A coupling) (rxn08453_c0), EC 6.2.1.3
   ATP [cytosol] + CoA [cytosol] + H+ [extracellular space] + hexadecenoate [extracellular space] → PPi [cytosol] + H+ [cytosol] + AMP [cytosol] + Hexadecenoyl-CoA [cytosol]
   Genes: NZ_CP033898_1_2130584_2132251

45. fatty-acid-CoA ligase (octadecanoate transport via vectoral Co-A coupling) (rxn08454_c0), EC 6.2.1.3
   ATP [cytosol] + CoA [cytosol] + H+ [extracellular space] + ocdca [extracellular space] → PPi [cytosol] + 2 H+ [cytosol] + AMP [cytosol] + strcoa [cytosol]
   Genes: NZ_CP033898_1_2130584_2132251

46. fatty-acid-CoA ligase (octadecenoate transport via vectoral Co-A coupling) (rxn08455_c0), EC 6.2.1.3
   ATP [cytosol] + CoA [cytosol] + H+ [extracellular space] + octadecenoate [extracellular space] → PPi [cytosol] + H+ [cytosol] + AMP [cytosol] + Octadecenoyl-CoA [cytosol]
   Genes: NZ_CP033898_1_2130584_2132251

47. fatty-acid-CoA ligase (hexanoate transport via vectoral Co-A coupling) (rxn08456_c0), EC 6.2.1.3
   ATP [cytosol] + CoA [cytosol] + H+ [extracellular space] + Hexanoate [extracellular space] → PPi [cytosol] + 2 H+ [cytosol] + AMP [cytosol] + Hexanoyl-CoA [cytosol]
   Genes: NZ_CP033898_1_2130584_2132251

48. fatty-acid-CoA ligase (octanoate transport via vectoral Co-A coupling) (rxn08457_c0), EC 6.2.1.3
   ATP [cytosol] + CoA [cytosol] + H+ [extracellular space] + octanoate [extracellular space] → PPi [cytosol] + 2 H+ [cytosol] + AMP [cytosol] + Octanoyl-CoA [cytosol]
   Genes: NZ_CP033898_1_2130584_2132251

49. fatty-acid--CoA ligase (octadecynoate) (rxn09447_c0), EC 6.2.1.3
   ATP + CoA + octadecynoate → PPi + AMP + Octadecynoyl-CoA  (cytosol)
   Genes: NZ_CP033898_1_2130584_2132251

50. fatty-acyl-ACP hydrolase (rxn09456_c0), EC 3.1.2.14
   H2O + Octadecanoyl-ACP → H+ + ACP + ocdca  (cytosol)

51. acyl-coenzyme A ligase (rxn09449_c0), EC 6.2.1.3
   ATP + CoA + ocdca → PPi + H+ + AMP + strcoa  (cytosol)
   Genes: NZ_CP033898_1_2130584_2132251

52. fatty-acid--CoA ligase (Iso-C16:1) (rxn10019_c0), EC 6.2.1.3
   ATP + CoA + Fatty acid (Iso-C16:1) ⇌ PPi + H+ + AMP + Iso-C16:1 CoA  (cytosol)
   Genes: NZ_CP033898_1_2130584_2132251

53. fatty-acid--CoA ligase (anteiso-C17:1) (rxn10020_c0), EC 6.2.1.3
   ATP + CoA + Fatty acid (Anteiso-C17:1) ⇌ PPi + H+ + AMP + Anteiso-C17:1 CoA  (cytosol)
   Genes: NZ_CP033898_1_2130584_2132251

54. fatty-acid--CoA ligase (Iso-C17:1) (rxn10021_c0), EC 6.2.1.3
   ATP + CoA + Fatty acid (Iso-C17:1) ⇌ PPi + H+ + AMP + Iso-C17:1 CoA  (cytosol)
   Genes: NZ_CP033898_1_2130584_2132251

55. fatty-acid--CoA ligase (Iso-C14:0) (rxn10404_c0), EC 6.2.1.3
   ATP + CoA + fa1 → PPi + AMP + Iso-C14:0 CoA  (cytosol)
   Genes: NZ_CP033898_1_2130584_2132251

56. fatty-acid--CoA ligase (anteiso-C15:0) (rxn10405_c0), EC 6.2.1.3
   ATP + CoA + fa4 → PPi + AMP + Anteiso-C15:0 CoA  (cytosol)
   Genes: NZ_CP033898_1_2130584_2132251

57. fatty-acid--CoA ligase (Iso-C15:0) (rxn10406_c0), EC 6.2.1.3
   ATP + CoA + fa3 → PPi + AMP + Iso-C15:0 CoA  (cytosol)
   Genes: NZ_CP033898_1_2130584_2132251

58. fatty-acid--CoA ligase (Iso-C16:0) (rxn10407_c0), EC 6.2.1.3
   ATP + CoA + fa6 → PPi + AMP + Iso-C16:0 CoA  (cytosol)
   Genes: NZ_CP033898_1_2130584_2132251

59. fatty-acid--CoA ligase (Iso-C17:0) (rxn10409_c0), EC 6.2.1.3
   ATP + CoA + fa11 → PPi + AMP + Iso-C17:0 CoA  (cytosol)
   Genes: NZ_CP033898_1_2130584_2132251

60. acyl coa transferase (c18:1(c9)) (rxn12282_c0), EC 6.2.1.3
   ATP + CoA + Oleate → PPi + H+ + AMP + cis-octadec-9-enoyl-coa  (cytosol)
   Genes: NZ_CP033898_1_2130584_2132251

61. RXN-9548 (rxn34724_c0), EC 3.1.2.14
   H2O + Stearoyl-[acyl-carrier protein] → H+ + ACP + ocdca  (cytosol)